GALE deficiency pathway
Chlorocebus sabaeus, Rat Genome Database Pathway Ontology annotations

A galactosemia resulting from defects in the UDP-galactose-4-epimerase enzyme GALE.

Identifier: PW:0002093
Synonyms: galactose epimerase deficiency pathway; galactosemia III pathway; UDP-galactose-4-epimerase deficiency pathway
Parent terms: is a galactosemias pathway
Evidence codes: ISO sequence orthology

Genes annotated directly: ISO from SMPDB (8):
- GALE (UDP-galactose-4-epimerase)
- GALK1 (galactokinase 1)
- GALT (galactose-1-phosphate uridylyltransferase)
- GCK (glucokinase)
- PGM1 (phosphoglucomutase 1)
- UGDH (UDP-glucose 6-dehydrogenase)
- UGP2 (UDP-glucose pyrophosphorylase 2)
- UXS1 (UDP-glucuronate decarboxylase 1)
